# Vesicle trafficking > post-Golgi trafficking > vesicle tethering > RAB-GTPase membrane association > RAB-GTPase geranylgeranyltransferase (RGT) complex > subunit alpha

Organism: Zostera marina
Source: MapMan bin assignment (PLAZA 5.0)

Genes assigned to this bin (1):
- Zosma01g19740

Identifier: 22.3.4.4.1.1
Parent bin: Vesicle trafficking > post-Golgi trafficking > vesicle tethering > RAB-GTPase membrane association > RAB-GTPase geranylgeranyltransferase (RGT) complex
